A KEGG organism pathway
Organism: Bacillus rossius redtenbacheri (Eukaryotes > Animals > Insects > other Insecta)
Derived from the reference map by orthology, which does not show that the pathway is active here.

[Interactions and regulation (reference wiring, genes placed by orthology)]
The complex of EndoA/EndoB + Cbl binds Egfr/134530614 [FGFR2].
The complex of lqf + Eps-15 binds Egfr/134530614 [FGFR2].
Cbl group (Cbl, Nedd4, elgi, Smurf, Su(dx), 134536230 [TRAF6]) ubiquitinates Egfr/134530614 [FGFR2].
Vps45 binds Rbsn-5.
Rbsn-5 binds Past1/134541702 [EHD1].
Past1/134541702 [EHD1] binds Rip11.
Rip11 binds Rab11.
Vps60 binds Vps4.
Vps4 binds Vta1.
134536120 [CHMP7] binds shrb.
shrb binds ALiX.
Chmp1 binds the complex of Vps4 + Vta1 and Vps2/CHMP2B.
Hrs binds Stam.
Mvb12 binds ALiX.

[Genes]
134534715: phosphatidylinositol 4-phosphate 5-kinase type-1 alpha-like isoform X1 [K00889; EC 2.7.1.68]
Gprk1 (134539813): G protein-coupled receptor kinase 1 [K00910; EC 2.7.11.15]
Pld (134534887): phospholipase D1 isoform X1 [K01115; EC 3.1.4.4]
shi (134527482): dynamin isoform X1 [K01528; EC 3.6.5.5]
134536230: TNF receptor-associated factor 6-like [K03175; EC 2.3.2.27]
134527806: heat shock 70 kDa protein cognate 4 [K03283]
134532627: heat shock protein 68-like isoform X1 [K03283]
134533727: heat shock protein 70 A1-like [K03283]
134533728: heat shock protein 70 A1-like [K03283]
134542387: heat shock protein 70 A1-like [K03283]
134542388: heat shock protein 70 A1-like [K03283]
134543193: heat shock protein 70 B2-like [K03283]
baz (134538818): partitioning defective protein 3 [K04237]
Egfr (134546234): epidermal growth factor receptor isoform X1 [K04361; EC 2.7.10.1]
Cdc42 (134532104): cdc42 homolog [K04393]
krz (134529540): beta-arrestin-1 [K04439]
134546166: arrestin homolog [K04439]
134529482: ras-like GTP-binding protein Rho1 [K04513]
Rho1 (134539560): ras-like GTP-binding protein Rho1 [K04513]
Chc (134532950): clathrin heavy chain isoform X1 [K04646]
babo (134540557): TGF-beta receptor type-1 isoform X1 [K04674; EC 2.7.11.30]
Smurf (134537708): E3 ubiquitin-protein ligase SMURF1 isoform X1 [K04678; EC 2.3.2.26]
Sara (134535027): MAD, mothers against decapentaplegic interacting protein [K04679]
Stam (134537933): signal transducing adapter molecule 1 isoform X1 [K04705]
Cbl (134537419): E3 ubiquitin-protein ligase CBL-B isoform X1 [K04707; EC 2.3.2.27]
134530614: fibroblast growth factor receptor 3-like isoform X1 [K05093; EC 2.7.10.1]
Su(dx) (134534977): E3 ubiquitin-protein ligase Su(dx) [K05633; EC 2.3.2.26]
Src64B (134542087): tyrosine-protein kinase Src64B isoform X1 [K05704; EC 2.7.10.2]
Arpc5 (134537448): actin-related protein 2\/3 complex subunit 5-B [K05754]
Arpc4 (134535552): actin-related protein 2\/3 complex subunit 4 [K05755]
134542658: actin-related protein 2\/3 complex subunit 3-like [K05756]
Arpc1 (134541894): actin-related protein 2\/3 complex subunit 1A-B [K05757]
Arpc2 (134542748): probable actin-related protein 2\/3 complex subunit 2 [K05758]
aPKC (134533970): atypical protein kinase C isoform X1 [K06069; EC 2.7.11.13]
par-6 (134528387): partitioning defective protein 6 [K06093]
Rab35 (134529448): ras-related protein Rab-35 [K07876]
Rab5 (134535105): ras-related protein Rab-5C [K07888]
Rab7 (134536226): ras-related protein rab7 [K07897; EC 3.6.5.2]
Rab8 (134535839): ras-related protein Rab-8A isoform X1 [K07901]
Rab10 (134539164): ras-related protein Rab-10 [K07903]
Rab11 (134527868): ras-related protein Rab-11A [K07904]
Arf79F (134534097): ADP-ribosylation factor 1 [K07937]
Arf102F (134539831): ADP-ribosylation factor 2 [K07939]
Arf51F (134530592): ADP-ribosylation factor 6 [K07941]
Gprk2 (134536467): G protein-coupled receptor kinase 5 [K08291; EC 2.7.11.16]
cpa (134534839): F-actin-capping protein subunit alpha [K10364]
cpb (134542649): F-actin-capping protein subunit beta [K10365]
Khc (134536964): kinesin heavy chain isoform X1 [K10396; EC 5.6.1.3]
Nedd4 (134541577): E3 ubiquitin-protein ligase Nedd-4 isoform X1 [K10591; EC 2.3.2.26]
EndoA (134532050): endophilin-A isoform X1 [K11247]
EndoB (134537863): endophilin-B1 isoform X1 [K11248]
AP-2alpha (134533978): AP-2 complex subunit alpha [K11824]
134536517: AP-2 complex subunit beta-like [K11825]
AP-2mu (134536629): AP-2 complex subunit mu [K11826]
AP-2sigma (134538243): AP-2 complex subunit sigma [K11827]
Usp8 (134535776): ubiquitin carboxyl-terminal hydrolase 8 isoform X1 [K11839; EC 3.4.19.12]
134539283: STAM-binding protein-like [K11866; EC 3.4.19.12]
elgi (134541007): E3 ubiquitin-protein ligase NRDP1 isoform X1 [K11981; EC 2.3.2.27]
Hrs (134537700): hepatocyte growth factor-regulated tyrosine kinase substrate isoform X1 [K12182]
TSG101 (134541235): tumor susceptibility gene 101 protein [K12183]
Vps28 (134528560): vacuolar protein sorting-associated protein 28 homolog [K12184]
Vps37B (134528508): vacuolar protein sorting-associated protein 37B [K12185]
Vsp37A (134539064): vacuolar protein sorting-associated protein 37A [K12185]
Mvb12 (134546338): multivesicular body subunit 12B [K12186]
lsn (134538865): vacuolar-sorting protein SNF8 [K12188]
Vps25 (134540370): vacuolar protein-sorting-associated protein 25 [K12189]
Vps36 (134536114): vacuolar protein-sorting-associated protein 36 [K12190]
Vps2 (134537078): charged multivesicular body protein 2a [K12191]
CHMP2B (134533257): charged multivesicular body protein 2b-B isoform X1 [K12192]
Vps24 (134541003): charged multivesicular body protein 3 [K12193]
shrb (134532504): charged multivesicular body protein 4b [K12194]
Vps20 (134542045): charged multivesicular body protein 6-A [K12195]
Vps4 (134546143): vacuolar protein sorting-associated protein 4 [K12196]
Chmp1 (134536893): charged multivesicular body protein 1B2 [K12197]
Vps60 (134535034): charged multivesicular body protein 5 [K12198]
Vta1 (134540560): vacuolar protein sorting-associated protein VTA1 homolog isoform X1 [K12199]
ALiX (134535536): programmed cell death 6-interacting protein [K12200]
lqf (134541434): epsin-2 isoform X1 [K12471]
Eps-15 (134539820): epidermal growth factor receptor substrate 15-like 1 isoform X1 [K12472]
134543258: low density lipoprotein receptor adapter protein 1-A-like [K12474]
Dab (134540300): protein disabled [K12475]
Vps45 (134536052): vacuolar protein sorting-associated protein 45 isoform X1 [K12479]
Rbpn-5 (134532685): rab GTPase-binding effector protein 1 isoform X1 [K12480]
Rbsn-5 (134537591): rabenosyn-5 isoform X1 [K12481]
134543157: protein RUFY3 isoform X1 [K12482]
Past1 (134537400): EH domain-containing protein 1 [K12483]
134541702: EH domain-containing protein 1-like [K12483]
Rip11 (134529191): rab11 family-interacting protein 2 isoform X1 [K12484]
nuf (134527286): rab11 family-interacting protein 4A isoform X1 [K12485]
134528385: stromal membrane-associated protein 1 isoform X1 [K12486]
Git (134539807): ARF GTPase-activating protein GIT2 isoform X1 [K12487]
Asap (134529754): arfGAP with SH3 domain, ANK repeat and PH domain-containing protein isoform X1 [K12488]
CenB1A (134534085): arf-GAP with coiled-coil, ANK repeat and PH domain-containing protein 2 isoform X1 [K12489]
CenG1A (134535557): centaurin-gamma-1A isoform X1 [K12491]
ArfGAP1 (134540930): ADP-ribosylation factor GTPase-activating protein 1 isoform X1 [K12492]
ArfGAP3 (134538875): ADP-ribosylation factor GTPase-activating protein 2 [K12493]
Efa6 (134528320): PH and SEC7 domain-containing protein isoform X1 [K12494]
siz (134529876): IQ motif and SEC7 domain-containing protein 1 isoform X1 [K12495]
Amph (134528482): myc box-dependent-interacting protein 1 isoform X1 [K12562]
134536120: charged multivesicular body protein 7 isoform X1 [K15053]
Arp2 (134539156): actin-related protein 2-B isoform X1 [K17260]
Snx1 (134541654): sorting nexin-2 isoform X1 [K17917]
Snx3 (134532745): sorting nexin-12 [K17918]
134535112: sorting nexin-4-like isoform X1 [K17919]
Snx6 (134539052): sorting nexin-6 [K17920]
step (134538055): cytohesin-1 isoform X1 [K18441]
Sec71 (134540202): brefeldin A-inhibited guanine nucleotide-exchange protein 1 isoform X1 [K18442]
garz (134542646): Golgi-specific brefeldin A-resistance guanine nucleotide exchange factor 1 isoform X1 [K18443]
134529886: WASH complex subunit 1-like [K18461]
CCDC53 (134531017): WASH complex subunit 3 isoform X1 [K18463]
Strump (134546215): WASH complex subunit 5 [K18464]
SWIP (134539791): WASH complex subunit 4 isoform X1 [K18465]
Vps26 (134534817): vacuolar protein sorting-associated protein 26B-like [K18466]
Vps29 (134533784): vacuolar protein sorting-associated protein 29 [K18467]
Vps35 (134533254): vacuolar protein sorting-associated protein 35 isoform X1 [K18468]
Arp3 (134538279): actin-related protein 3 isoform X1 [K18584]
134533997: spartin [K19366]
134541704: maspardin [K19367]

This pathway is Endocytosis - Bacillus rossius redtenbacheri.
KEGG pathway bror04144
Class: Cellular Processes > Transport and catabolism

Endocytosis is a mechanism for cells to remove ligands, nutrients, and plasma membrane (PM) proteins, and lipids from the cell surface, bringing them into the cell interior. Transmembrane proteins entering through clathrin-dependent endocytosis (CDE) have sequences in their cytoplasmic domains that bind to the APs (adaptor-related protein complexes) and enable their rapid removal from the PM. In addition to APs and clathrin, there are numerous accessory proteins including dynamin. Depending on the various proteins that enter the endosome membrane, these cargoes are sorted to distinct destinations. Some cargoes, such as nutrient receptors, are recycled back to the PM. Ubiquitylated membrane proteins, such as activated growth-factor receptors, are sorted into intraluminal vesicles and eventually end up in the lysosome lumen via multivesicular endosomes (MVEs). There are distinct mechanisms of clathrin-independent endocytosis (CIE) depending upon the cargo and the cell type.
